# MAPK signaling pathway - fly - Delphinapterus leucas (beluga whale)
KEGG pathway dle04013
Organism: Delphinapterus leucas (beluga whale) (Eukaryotes > Animals > Mammals > Artiodactyla)
The steps and any description are KEGG's general ones. This genome's genes are matched to them by orthology.
Class: Environmental Information Processing > Signal transduction

[Interactions and regulation (reference wiring, genes placed by orthology)]
* EGFR activates SHC1.
* SHC1 activates SOS2/SOS1.
* SOS2/SOS1 activates KRAS.
* KRAS activates BRAF.
* BRAF binds YWHAQ/YWHAZ/YWHAB.
* BRAF phosphorylates MAP2K1.
* MAP2K1 phosphorylates MAPK1/MAPK3.
* MAPK1/MAPK3 inhibits CIC, TLE2 group (TLE2, TLE6, TLE1, TLE4, TLE3, TLE7) and ETV6/ETV7 by phosphorylation.
* MAPK1/MAPK3 phosphorylates ETS1.
* ETS1 induces expression of PROX1.
* TLE2 group represses expression of NR2E1.
* CIC represses expression of NR2E1.
* ETV6/ETV7 represses expression of PROX1.
* RASA1 inhibits KRAS.
* ROS1 activates GRB2 and PTPN11/111187198 [PTPN11].
* GRB2 activates SOS2/SOS1.
* PTPN11/111187198 [PTPN11] activates GRB2.
* SPRY2 inhibits GRB2.
* SPRY2 activates RASA3.
* RASA3 inhibits KRAS.
* PPP2CB/PPP2CA dephosphorylates KSR2 and BRAF.
* KSR2 binds YWHAQ/YWHAZ/YWHAB.
* CNKSR2 activates BRAF.
* CNKSR2 binds SAMD12/SAMD10.
* IPO7/111171624 [IPO7] activates MAPK1/MAPK3.
* XPO1 inhibits ETV6/ETV7.
* SIAH1 binds TBL1X/TBL1XR1.
* SIAH1 activates UBE2D1 group (UBE2D1, UBE2D3, UBE2D2, 111184542 [UBE2D]).
* FRK phosphorylates DOK2.
* SRC phosphorylates DOK2.
* TEC phosphorylates DOK2.
* RREB1 inhibits JUN.
* JUN induces expression of BMP4, PFN3 group (PFN3, PFN4, PFN2, PFN1) and DUSP10.
* DUSP10 inhibits MAPK10/MAPK9/MAPK8 by dephosphorylation.
* MAPK10/MAPK9/MAPK8 phosphorylates JUN.
* MAPK10/MAPK9/MAPK8 inhibits ETV6/ETV7 by phosphorylation.
* ETV6/ETV7 represses expression of BMP4, PFN3 group and DUSP10.
* RAC1 activates TNIK and MAP3K9.
* TNIK phosphorylates MAP3K9 and MAP3K7.
* TNIK binds TRAF6.
* TRAF6 binds MAP3K7.
* MAP3K7 phosphorylates MAP2K7 and MAP2K4.
* MAP2K4 phosphorylates MAPK10/MAPK9/MAPK8.
* MAP2K7 phosphorylates MAPK10/MAPK9/MAPK8.
* MAP3K9 phosphorylates MAP2K7.
* PPM1B inhibits MAP3K9 and MAP3K7 by dephosphorylation.
* STRN3/STRN/STRN4 binds MAPK10/MAPK9/MAPK8, MAP2K7 and JUN.
* CYLD activates TRAF6.
* TAB2 binds TRAF6 and MAP3K7.
* MAP3K4 phosphorylates MAP2K3.
* MAP2K3 phosphorylates MAPK14 group (MAPK14, MAPK13, MAPK12, MAPK11).
* MAPK14 group phosphorylates ATF2 and MEF2A.
* MAPK14 group indirectly induces expression of TBX2.
* ATF2 induces expression of DUOX2/111181567 [DUOX].
* MEF2A induces expression of SOD2.
* MAP3K5 phosphorylates MAP2K3.
* MAP3K7 phosphorylates MAP2K3.
* MAP3K9 phosphorylates MAP2K3.
* BMP4 activates BMPR1B.
* BMPR1B acts indirectly on MAPK14 group.

[Genes]
* ETS1 (111165523): protein C-ets-1 isoform X1 [K02678]
* SOS2 (111173177): son of sevenless homolog 2 isoform X1 [K03099]
* SOS1 (111174855): son of sevenless homolog 1 isoform X1 [K03099]
* TRAF6 (111179772): TNF receptor-associated factor 6 isoform X1 [K03175; EC 2.3.2.27]
* ETV6 (111176769): transcription factor ETV6 isoform X3 [K03211]
* ETV7 (111178941): LOW QUALITY PROTEIN: transcription factor ETV7 [K03211]
* RASA1 (111184598): ras GTPase-activating protein 1 isoform X1 [K04352]
* EGFR (111184548): epidermal growth factor receptor isoform X1 [K04361; EC 2.7.10.1]
* GRB2 (111182833): growth factor receptor-bound protein 2 [K04364]
* BRAF (111177653): serine/threonine-protein kinase B-raf isoform X1 [K04365; EC 2.7.11.1]
* MAP2K1 (111177745): dual specificity mitogen-activated protein kinase kinase 1 [K04368; EC 2.7.12.2]
* MAPK1 (111163022): mitogen-activated protein kinase 1 isoform X1 [K04371; EC 2.7.11.24]
* MAPK3 (111182181): mitogen-activated protein kinase 3 [K04371; EC 2.7.11.24]
* PPP2CB (111173481): serine/threonine-protein phosphatase 2A catalytic subunit beta isoform [K04382; EC 3.1.3.16]
* PPP2CA (111182447): serine/threonine-protein phosphatase 2A catalytic subunit alpha isoform [K04382; EC 3.1.3.16]
* RAC1 (111181886): ras-related C3 botulinum toxin substrate 1 [K04392]
* TAB2 (111166813): TGF-beta-activated kinase 1 and MAP3K7-binding protein 2 isoform X1 [K04404]
* MAP3K9 (111173006): mitogen-activated protein kinase kinase kinase 9 [K04417; EC 2.7.11.25]
* MAP3K5 (111166150): mitogen-activated protein kinase kinase kinase 5 isoform X1 [K04426; EC 2.7.11.25]
* MAP3K7 (111163761): mitogen-activated protein kinase kinase kinase 7 isoform X1 [K04427; EC 2.7.11.25]
* MAP3K4 (111168464): mitogen-activated protein kinase kinase kinase 4 isoform X4 [K04428; EC 2.7.11.25]
* MAP2K4 (111186018): dual specificity mitogen-activated protein kinase kinase 4 isoform X1 [K04430; EC 2.7.12.2]
* MAP2K7 (111166011): dual specificity mitogen-activated protein kinase kinase 7 isoform X1 [K04431; EC 2.7.12.2]
* MAP2K3 (111167700): dual specificity mitogen-activated protein kinase kinase 3 [K04432; EC 2.7.12.2]
* MAPK10 (111168108): mitogen-activated protein kinase 10 isoform X1 [K04440; EC 2.7.11.24]
* MAPK9 (111169265): mitogen-activated protein kinase 9 isoform X1 [K04440; EC 2.7.11.24]
* MAPK8 (111169895): mitogen-activated protein kinase 8 isoform X1 [K04440; EC 2.7.11.24]
* MAPK14 (111178736): mitogen-activated protein kinase 14 isoform X1 [K04441; EC 2.7.11.24]
* MAPK13 (111178738): mitogen-activated protein kinase 13 isoform X2 [K04441; EC 2.7.11.24]
* MAPK12 (111186361): mitogen-activated protein kinase 12 isoform X1 [K04441; EC 2.7.11.24]
* MAPK11 (111186364): mitogen-activated protein kinase 11 isoform X1 [K04441; EC 2.7.11.24]
* JUN (111175871): transcription factor AP-1 [K04448]
* ATF2 (111172890): cyclic AMP-dependent transcription factor ATF-2 isoform X1 [K04450]
* PPM1B (111174812): protein phosphatase 1B isoform X1 [K04461; EC 3.1.3.16]
* TLE2 (111165971): transducin-like enhancer protein 2 isoform X1 [K04497]
* TLE6 (111165984): transducin-like enhancer protein 6 [K04497]
* TLE1 (111174564): transducin-like enhancer protein 1 isoform X1 [K04497]
* TLE4 (111174567): transducin-like enhancer protein 4 isoform X1 [K04497]
* TLE3 (111177773): transducin-like enhancer protein 3 isoform X1 [K04497]
* TLE7 (115802520): transducin-like enhancer protein 7 [K04497]
* SIAH1 (111165015): E3 ubiquitin-protein ligase SIAH1 isoform X1 [K04506; EC 2.3.2.27]
* TBL1X (111167206): F-box-like/WD repeat-containing protein TBL1X isoform X1 [K04508]
* TBL1XR1 (111173880): F-box-like/WD repeat-containing protein TBL1XR1 [K04508]
* SOD2 (111167565): superoxide dismutase [Mn], mitochondrial [K04564; EC 1.15.1.1]
* BMP4 (111173145): bone morphogenetic protein 4 [K04662]
* ROS1 (111168895): LOW QUALITY PROTEIN: proto-oncogene tyrosine-protein kinase ROS [K05088; EC 2.7.10.1]
* SRC (111184199): proto-oncogene tyrosine-protein kinase Src isoform X1 [K05704; EC 2.7.10.2]
* PFN3 (111169869): profilin-3 [K05759]
* PFN4 (111175015): profilin-4 [K05759]
* PFN2 (111179302): profilin-2 isoform X2 [K05759]
* PFN1 (111185970): profilin-1 [K05759]
* SHC1 (111167062): SHC-transforming protein 1 isoform X1 [K06279]
* UBE2D1 (111172556): ubiquitin-conjugating enzyme E2 D1 isoform X1 [K06689; EC 2.3.2.23]
* UBE2D3 (111179112): ubiquitin-conjugating enzyme E2 D3 [K06689; EC 2.3.2.23]
* UBE2D2 (111182518): ubiquitin-conjugating enzyme E2 D2 isoform X1 [K06689; EC 2.3.2.23]
* 111184542: uncharacterized protein LOC111184542 isoform X1 [K06689; EC 2.3.2.23]
* 111187198: tyrosine-protein phosphatase non-receptor type 11-like [K07293; EC 3.1.3.48]
* PTPN11 (111188123): tyrosine-protein phosphatase non-receptor type 11 isoform X1 [K07293; EC 3.1.3.48]
* TEC (111169967): tyrosine-protein kinase Tec isoform X1 [K07364; EC 2.7.10.2]
* KRAS (111176851): GTPase KRas [K07827]
* NR2E1 (111164309): nuclear receptor subfamily 2 group E member 1 isoform X1 [K08545]
* CYLD (111164987): ubiquitin carboxyl-terminal hydrolase CYLD isoform X1 [K08601; EC 3.4.19.12]
* TNIK (111174032): TRAF2 and NCK-interacting protein kinase isoform X1 [K08840; EC 2.7.11.1]
* FRK (111164842): tyrosine-protein kinase FRK [K08892; EC 2.7.10.2]
* MEF2A (111187346): myocyte-specific enhancer factor 2A isoform X1 [K09260]
* TBX2 (111163725): T-box transcription factor TBX2 [K10176]
* RASA3 (111176354): Ras GTPase-activating protein 3 [K12380]
* DUOX2 (111181555): dual oxidase 2 isoform X2 [K13411; EC 1.6.3.1, 1.11.1.-]
* 111181567: LOW QUALITY PROTEIN: dual oxidase 1-like [K13411; EC 1.6.3.1, 1.11.1.-]
* BMPR1B (111179080): bone morphogenetic protein receptor type-1B isoform X1 [K13578; EC 2.7.11.30]
* XPO1 (111186507): exportin-1 isoform X1 [K14290]
* YWHAQ (111164449): 14-3-3 protein theta [K16197]
* YWHAZ (111180376): 14-3-3 protein zeta/delta [K16197]
* YWHAB (111184144): 14-3-3 protein beta/alpha isoform X1 [K16197]
* SPRY2 (111176469): protein sprouty homolog 2 [K17383]
* CNKSR2 (111167543): connector enhancer of kinase suppressor of Ras 2 [K17536]
* STRN3 (111164151): striatin 1/3/4 [K17608]
* STRN (111174884): striatin 1/3/4 [K17608]
* STRN4 (111180705): striatin 1/3/4 [K17608]
* KSR2 (111186973): kinase suppressor of Ras 2 isoform X1 [K18529; EC 2.7.11.1]
* RREB1 (111181336): ras-responsive element-binding protein 1 isoform X1 [K20210]
* PROX1 (111184681): prospero homeobox protein 1 isoform X1 [K20211]
* DUSP10 (111177493): dual specificity protein phosphatase 10 [K20216; EC 3.1.3.16, 3.1.3.48]
* IPO7 (111169147): importin-7 [K20223]
* 111171624: LOW QUALITY PROTEIN: importin-7-like [K20223]
* CIC (111180812): LOW QUALITY PROTEIN: protein capicua homolog [K20225]
* DOK2 (111169026): docking protein 2 [K20234]
* SAMD12 (111165187): sterile alpha motif domain-containing protein 10/12 [K28209]
* SAMD10 (111186776): sterile alpha motif domain-containing protein 10/12 [K28209]
